# WHIM Syndrome

Organism: Mus musculus
Source: Rat Genome Database disease ontology annotations
Evidence codes: ISO sequence orthology

Genes annotated directly (1):
- Cxcr4 (C-X-C motif chemokine receptor 4): ISO from ClinVar PMID:10400757

Identifier: DOID:9004715
Synonyms: warts, hypogammaglobulinemia, infections, and myelokathexis; warts, hypogammaglobulinemia, infections, and myelokathexis syndrome; warts-hypogammaglobulinemia-infections-myelokathexis syndrome; WHIM; WHIMS
Parent terms: is a neutropenia; is a primary immunodeficiency disease
Child terms with annotated genes: WHIM syndrome 1 (1)
